KBase model GCF_000025685.1: Glyoxylate and dicarboxylate metabolism
Organism: Haloferax volcanii DS2
7 reactions and 13 genes.
The model file names no subsystems; reactions are grouped by the subsystem or pathway that their identifiers have in BiGG, VMH, KEGG or MetaCyc, so a group may be only a fragment of its pathway.

- Isocitrate <-> Succinate + Glyoxalate in the cytosol. isocitrate glyoxylate-lyase (succinate-forming) (EC 4.1.3.1), encoded by aceA. KEGG R00479.
- H2O + NAD + Glyoxalate <-> NADH + 2 H+ + Oxalate in the cytosol. aldehyde dehydrogenase (glyoxylate, NAD), encoded by xacF and xacF and HVO_RS01795 and HVO_RS04125.
- 4-Hydroxy-2-oxoglutarate <-> Pyruvate + Glyoxalate in the cytosol. 4-hydroxy-2-oxoglutarate glyoxylate-lyase (pyruvate-forming) (EC 4.1.3.16, 4.1.3.42), encoded by HVO_RS03140 and HVO_RS03325 and HVO_RS09250. KEGG R00470.
- 2 H2O2 -> 2 H2O + O2 in the cytosol. hydrogen-peroxide:hydrogen-peroxide oxidoreductase (EC 1.11.1.21, 1.11.1.6), encoded by katG. KEGG R00009.
- H2O + 10-Formyltetrahydrofolate -> Formate + H+ + Tetrahydrofolate in the cytosol. 10-Formyltetrahydrofolate amidohydrolase (EC 3.5.1.10), encoded by HVO_RS15240. KEGG R00944.
- NAD + Formate -> NADH + CO2 in the cytosol. Formate:NAD+ oxidoreductase (EC 1.17.1.9, 1.2.1.2), encoded by HVO_RS01755. KEGG R00519.
- H2O + 2-Phosphoglycolate -> Phosphate + Glycolate in the cytosol. 2-Phosphoglycolate phosphohydrolase (EC 3.1.3.18), encoded by HVO_RS10885 and HVO_RS15805 and HVO_RS17815. KEGG R01334.

Genes: aceA, xacF, HVO_RS01795, HVO_RS04125, katG, HVO_RS03140, HVO_RS03325, HVO_RS09250, HVO_RS15240, HVO_RS01755, HVO_RS10885, HVO_RS15805, HVO_RS17815